Protein biosynthesis > ribosome biogenesis > rRNA biosynthesis > RNA helicase (ROK1)
Tarenaya hassleriana, MapMan bin assignment (PLAZA 5.0)

Identifier: 17.1.1.6
Parent bin: Protein biosynthesis > ribosome biogenesis > rRNA biosynthesis

Genes assigned to this bin (3):
- THA.LOC104812104
- THA.LOC104812105
- THA.LOC104826980
